Organism: Flexistipes sinusarabici DSM 4947. Proteins placed by automatic annotation (unreviewed entries).

Member: dTDP-4-dehydrorhamnose reductase (EC 1.1.1.133). Genes: Flexsi_0805 (F8E4I9)
  dTDP-beta-L-rhamnose + NADP(+) = dTDP-4-dehydro-beta-L-rhamnose + NADPH + H(+) [RHEA:21796]

Pathway: dTDP-L-rhamnose biosynthesis (carbohydrate biosynthesis) in Flexistipes sinusarabici DSM 4947.
